Aromatic amino acid biosynthesis in Desulfobacca acetoxidans DSM 11109

Genome GCF_000195295.1 (Thermodesulfobacteriota); 18 of 23 orthologous groups present.

- AroGA, 3-deoxy-D-arabino-heptulosonate 7-phosphate (DAHP) synthase (COG2876; EC 2.5.1.54): DESAC_RS04605 (WP_013705910.1, 336 aa)
  D-erythrose 4-phosphate + phosphoenolpyruvate + H2O = 7-phospho-2-dehydro-3-deoxy-D-arabino-heptonate + phosphate
- AroB, 3-dehydroquinate synthetase (COG0337; EC 4.2.3.4): DESAC_RS04610 (WP_013705911.1, 363 aa)
  7-phospho-2-dehydro-3-deoxy-D-arabino-heptonate = 3-dehydroquinate + phosphate
- AroD, 3-dehydroquinate dehydratase (COG0710; EC 4.2.1.10): DESAC_RS03220 (WP_013705644.1, 225 aa)
  3-dehydroquinate = 3-dehydroshikimate + H2O
- AroE, Shikimate 5-dehydrogenase (COG0169; EC 1.1.1.25): DESAC_RS03215 (WP_013705643.1, 275 aa)
  shikimate + NADP(+) = 3-dehydroshikimate + NADPH + H(+)
- AroK, Shikimate kinase (COG0703; EC 2.7.1.71): DESAC_RS13360 (WP_013707609.1, 186 aa)
  shikimate + ATP = 3-phosphoshikimate + ADP + H(+)
- AroA, 5-enolpyruvylshikimate-3-phosphate synthase (COG0128; EC 2.5.1.19): DESAC_RS03210 (WP_013705642.1, 432 aa)
  3-phosphoshikimate + phosphoenolpyruvate = 5-O-(1-carboxyvinyl)-3-phosphoshikimate + phosphate
- AroC, Chorismate synthase (COG0082; EC 4.2.3.5): DESAC_RS13365 (WP_013707610.1, 353 aa)
  5-O-(1-carboxyvinyl)-3-phosphoshikimate = chorismate + phosphate
- PheA, Chorismate mutase (COG1605; EC 5.4.99.5): DESAC_RS03225 (WP_013705645.1, 361 aa)
  chorismate = prephenate
- PheA2, Prephenate dehydratase (COG0077; EC 4.2.1.51): DESAC_RS03225 (WP_013705645.1, 361 aa)
  prephenate + H(+) = 3-phenylpyruvate + CO2 + H2O
- TyrA, Prephenate dehydrogenase (COG0287; EC 1.3.1.12): DESAC_RS13370 (WP_013707611.1, 263 aa)
  prephenate + NAD(+) = 3-(4-hydroxyphenyl)pyruvate + CO2 + NADH
- TrpE, Anthranilate/para-aminobenzoate synthases component I (COG0147): DESAC_RS09145 (WP_013706781.1, 491 aa), DESAC_RS12810 (WP_013707499.1, 485 aa)
- PabA, Anthranilate/para-aminobenzoate synthase component II (glutamine amidotransferase) (COG0512): DESAC_RS09140 (WP_013706780.1, 203 aa), DESAC_RS12815 (WP_148231245.1, 219 aa)
- TrpD, Anthranilate phosphoribosyltransferase glycosyltransferase domain (COG0547; EC 2.4.2.18): DESAC_RS13315 (WP_013707600.1, 355 aa), DESAC_RS13440 (WP_013707626.1, 385 aa)
  N-(5-phospho-beta-D-ribosyl)anthranilate + diphosphate = 5-phospho-alpha-D-ribose 1-diphosphate + anthranilate
- TrpF, Phosphoribosylanthranilate isomerase (COG0135; EC 5.3.1.24): DESAC_RS13330 (WP_013707603.1, 230 aa)
  N-(5-phospho-beta-D-ribosyl)anthranilate = 1-(2-carboxyphenylamino)-1-deoxy-D-ribulose 5-phosphate
- TrpC, Indole-3-glycerol phosphate synthase (COG0134; EC 4.1.1.48): DESAC_RS13320 (WP_013707601.1, 262 aa)
  1-(2-carboxyphenylamino)-1-deoxy-D-ribulose 5-phosphate + H(+) = (1S,2R)-1-C-(indol-3-yl)glycerol 3-phosphate + CO2 + H2O
- TrpA, Tryptophan synthase alpha chain (COG0159; EC 4.2.1.20): DESAC_RS13340 (WP_013707605.1, 263 aa)
  (1S,2R)-1-C-(indol-3-yl)glycerol 3-phosphate + L-serine = D-glyceraldehyde 3-phosphate + L-tryptophan + H2O
- TrpB, Tryptophan synthase beta chain (COG0133; EC 4.2.1.20): DESAC_RS13335 (WP_013707604.1, 393 aa)
  (1S,2R)-1-C-(indol-3-yl)glycerol 3-phosphate + L-serine = D-glyceraldehyde 3-phosphate + L-tryptophan + H2O
- TrpB2, Predicted alternative tryptophan synthase beta-subunit (paralog of TrpB) (COG1350; EC 4.2.1.20): DESAC_RS03660 (WP_013705731.1, 453 aa)
  (1S,2R)-1-C-(indol-3-yl)glycerol 3-phosphate + L-serine = D-glyceraldehyde 3-phosphate + L-tryptophan + H2O
Not found in this genome: AroG1 (COG0722), AroG2 (COG3200), AroQ (COG0757), AroK2 (COG1685), AroH (COG4401)
